One subsystem of EMBL GEMs Thioalkalivibrio nitratireducens DSM 14787, a genome-scale metabolic model of Thioalkalivibrio nitratireducens DSM 14787: 10 reactions and 7 genes.
The model file names no subsystems; reactions are grouped by the subsystem or pathway that their identifiers have in BiGG, VMH, KEGG or MetaCyc, so a group may be only a fragment of its pathway.

1. 4-(2-Aminoethyl)-1,2-benzenediol:oxygen oxidoreductase(deaminating)(flavin-containing), EC 1.4.99.4
   Dopamine + H2O + O2 -> 3,4-Dihydroxyphenylacetaldehyde + Hydrogen peroxide + Ammonium  (periplasm)

2. Agmatine deaminase, EC 3.5.3.12
   Agmatine + H2O -> H+ + Ammonium + N-Carbamoylputrescine  (cytosol)
   Genes: WP_015258609.1

3. N-carbamoylputrescine amidohydrolase
   2 H+ + 2 H2O + N-Carbamoylputrescine -> Bicarbonate + Ammonium + Putrescine  (cytosol)
   Genes: WP_015258610.1

4. Allantoinase, EC 3.5.2.5
   Allantoin + H2O -> Allantoate + H+  (cytosol)

5. GLYCL 2, EC 2.1.2.10
   CO2 + 5,10-Methylenetetrahydrofolate + NADH + Ammonium -> Glycine + NAD+ + 5,6,7,8-Tetrahydrofolate  (cytosol)
   Genes: WP_043739341.1

6. Carboxylic acid dissociation
   CO2 + H2O <-> Carbonic acid  (cytosol)
   Genes: WP_015257424.1

7. Ferredoxin-nitrate reductase, EC 1.7.7.2
   2 H+ + Nitrate + 2 Reduced ferredoxin -> H2O + Nitrite + 2 Oxidized ferredoxin  (cytosol)
   Genes: WP_015259179.1

8. Nitrate reductase (Cytochrome c) periplasmic
   4 H+ [cytosol] + Nitrate [cytosol] + 2 Ferrocytochrome C [cytosol] -> H2O [cytosol] + Nitrite [cytosol] + 2 H+ [periplasm] + 2 Ferricytochrome c [cytosol]

9. Nitric Oxide reductase (cytochrome b) periplasmic
   Menaquinol 8 [cytosol] + 2 Nitric oxide [periplasm] -> Menaquinone 8 [cytosol] + H2O [periplasm] + Nitrous oxide [periplasm]
   Genes: WP_015258448.1

10. Ureidoglycolate hydrolase, EC 3.5.3.19
   2 H+ + H2O + (-)-Ureidoglycolate -> CO2 + Glyoxylate + 2 Ammonium  (cytosol)
   Genes: WP_083499464.1

Genes: WP_015258609.1, WP_015258610.1, WP_043739341.1, WP_015257424.1, WP_015259179.1, WP_015258448.1, WP_083499464.1

Subsystem: Nitrogen metabolism